# Lipid metabolism > lipid droplet-associated activities > peroxygenase (CALEOSIN/CLO/PXG)

Organism: Tripterygium wilfordii
Source: MapMan bin assignment (PLAZA 5.0)

Genes assigned to this bin (3):
- TWI73G0537
- TWI74G0873
- TWI74G1438

Identifier: 5.9.3
Parent bin: Lipid metabolism > lipid droplet-associated activities
